L-tryptophan biosynthesis in Billgrantia pellis

Class: Amino-acid biosynthesis. Proteins placed by automatic annotation (unreviewed entries).

Sub-pathway: L-tryptophan from chorismate
Step 1 of 5: anthranilate synthase (EC 4.1.3.27). Genes: trpE (F0A17_06035, A0A7V7G125)
  chorismate + L-glutamine = anthranilate + pyruvate + L-glutamate + H(+) [RHEA:21732]
Step 2 of 5: anthranilate phosphoribosyltransferase (EC 2.4.2.18). Genes: trpD (F0A17_06020, A0A7V7FZT6)
  N-(5-phospho-beta-D-ribosyl)anthranilate + diphosphate = 5-phospho-alpha-D-ribose 1-diphosphate + anthranilate [RHEA:11768]
Step 3 of 5: phosphoribosylanthranilate isomerase (EC 5.3.1.24). Genes: trpF (F0A17_01565, A0A7V7G2N8)
  N-(5-phospho-beta-D-ribosyl)anthranilate = 1-(2-carboxyphenylamino)-1-deoxy-D-ribulose 5-phosphate [RHEA:21540]
Step 4 of 5: indole-3-glycerol-phosphate synthase (EC 4.1.1.48). Genes: trpC (F0A17_06015, A0A7V7G3B8)
  1-(2-carboxyphenylamino)-1-deoxy-D-ribulose 5-phosphate + H(+) = (1S,2R)-1-C-(indol-3-yl)glycerol 3-phosphate + CO2 + H2O [RHEA:23476]
Step 5 of 5: tryptophan synthase (EC 4.2.1.20). Genes: trpA (F0A17_11135, A0A7V7FYX9), trpB (F0A17_11130, A0A7V7G068), trpA (F0A17_01575, A0A7V7G335), trpB (F0A17_01570, A0A7V7G353)
  (1S,2R)-1-C-(indol-3-yl)glycerol 3-phosphate + L-serine = D-glyceraldehyde 3-phosphate + L-tryptophan + H2O [RHEA:10532]
